# Protein homeostasis > ubiquitin-proteasome system > ubiquitin-fold protein deconjugation > ubiquitin deconjugation > UBP deubiquitinase activities > deubiquitinase (UBP12-13)

Organism: Allium sativum
Source: MapMan bin assignment (PLAZA 5.0)

Genes assigned to this bin (3):
- Asa3G01039
- Asa4G06009
- Asa3G04217

Identifier: 19.2.3.1.1.5
Parent bin: Protein homeostasis > ubiquitin-proteasome system > ubiquitin-fold protein deconjugation > ubiquitin deconjugation > UBP deubiquitinase activities
